MapMan bin: Protein biosynthesis > cytosolic ribosome > large subunit (LSU) > LSU processome component > REIL maturation factor
Species: Ostreococcus lucimarinus
Database: MapMan bin assignment (Mercator4 X4, Ensembl Plants 39)
Identifier: 17.1.1.2.6
Parent bin: Protein biosynthesis > cytosolic ribosome > large subunit (LSU) > LSU processome component

Genes assigned to this bin (1):
- OSTLU_33079 (hypothetical protein)
